EMBL GEMs Lutibaculum baratangense AMV1: Glyoxylate and dicarboxylate metabolism
Organism: Lutibaculum baratangense AMV1
3 reactions and 6 genes.
The model file names no subsystems; reactions are grouped by the subsystem or pathway that their identifiers have in BiGG, VMH, KEGG or MetaCyc, so a group may be only a fragment of its pathway.

reaction | equation | compartment | EC | gene rule | PMID
Glycolate oxidase | Glycolate + O2 → Glyoxylate + Hydrogen peroxide | cytosol | 1.1.3.15 | WP_023431020.1 and WP_023431022.1 and WP_081718358.1 | -
Glyoxylate oxidase | Glyoxylate + H2O + NAD+ → 2 H+ + NADH + Oxalate | cytosol | - | WP_023431853.1 or WP_023433595.1 | -
Glycine oxidase | Glycine + H2O + O2 → Glyoxylate + Hydrogen peroxide + Ammonium | cytosol | 1.4.3.19, 1.4.3.3 | WP_023430240.1 | -

Genes: WP_023431853.1, WP_023433595.1, WP_023431020.1, WP_023431022.1, WP_081718358.1, WP_023430240.1